One carbon pool by folate - Arabidopsis lyrata (lyrate rockcress)
KEGG pathway aly00670
Organism: Arabidopsis lyrata (lyrate rockcress) (Eukaryotes > Plants > Eudicots > Mustard family)
Derived from the reference map by orthology, which does not show that the pathway is active here.
Class: Metabolism > Metabolism of cofactors and vitamins

C1-unit interconversion, prokaryotes (module M00140, partly present)
1. Tetrahydrofolate <=> 5,10-Methylenetetrahydrofolate. 5,10-Methylenetetrahydrofolate + Glycine + H2O <=> Tetrahydrofolate + L-Serine (R00945, EC 2.1.2.1). Catalysed by glycine hydroxymethyltransferase: 9306422, 9304401, 9303311, 9302994, 9308303, 9329268, 9327283.
2. 5,10-Methylenetetrahydrofolate <=> 5,10-Methenyltetrahydrofolate. Reaction R01220. No gene is listed for this step.
3. 5,10-Methenyltetrahydrofolate <=> 10-Formyltetrahydrofolate. Reaction R01655. No gene is listed for this step.
4. 10-Formyltetrahydrofolate <=> Tetrahydrofolate. Tetrahydrofolate + Formate + ATP <=> ADP + Orthophosphate + 10-Formyltetrahydrofolate (R00943, EC 6.3.4.3). Catalysed by formate--tetrahydrofolate ligase: 9330316.

Further reactions
- Tetrahydrofolate <=> 5,10-Methylenetetrahydrofolate. [Protein]-S8-aminomethyldihydrolipoyllysine + Tetrahydrofolate <=> Dihydrolipoylprotein + 5,10-Methylenetetrahydrofolate + Ammonia (R04125, EC 2.1.2.10). Catalysed by glycine cleavage system T protein (aminomethyltransferase): 9325963.
- 5,10-Methylenetetrahydrofolate <=> Dihydrofolate. dUMP + 5,10-Methylenetetrahydrofolate <=> Dihydrofolate + dTMP (R02101, EC 2.1.1.45). Catalysed by dihydrofolate reductase / thymidylate synthase: 9316457, 9322288, 9305209.
- Dihydrofolate <=> Tetrahydrofolate. Tetrahydrofolate + NAD+ <=> Dihydrofolate + NADH + H+ (R00936, EC 1.5.1.3). Catalysed by dihydrofolate reductase / thymidylate synthase: 9316457, 9322288, 9305209.
- Dihydrofolate <=> Tetrahydrofolate. Tetrahydrofolate + NADP+ <=> Dihydrofolate + NADPH + H+ (R00939, EC 1.5.1.3). Catalysed by dihydrofolate reductase / thymidylate synthase: 9316457, 9322288, 9305209.
- 5,10-Methylenetetrahydrofolate => 5-Methyltetrahydrofolate. 5-Methyltetrahydrofolate + NAD+ <=> 5,10-Methylenetetrahydrofolate + NADH + H+ (R07168, EC 1.5.1.54). Catalysed by methylenetetrahydrofolate reductase (NADH): 9316155, 9312599, 9316157.
- 5,10-Methenyltetrahydrofolate => Folinic acid. Folinic acid <=> 5,10-Methenyltetrahydrofolate + H2O (R02300, EC 2.1.2.10). Catalysed by glycine cleavage system T protein (aminomethyltransferase): 9325963.
- Folinic acid => 5,10-Methenyltetrahydrofolate. ATP + Folinic acid + H+ <=> ADP + Orthophosphate + 5,10-Methenyltetrahydrofolate (R02301, EC 6.3.3.2). Catalysed by 5-formyltetrahydrofolate cyclo-ligase: 9325162, 9307613.
- 5,10-Methenyltetrahydrofolate => Tetrahydrofolate. 5'-Phosphoribosylglycinamide + 5,10-Methenyltetrahydrofolate + H2O <=> 5'-Phosphoribosyl-N-formylglycinamide + Tetrahydrofolate (R04326, EC 2.1.2.2). Catalysed by phosphoribosylglycinamide formyltransferase: 9323375, 9327187.
- 10-Formyltetrahydrofolate => Tetrahydrofolate. 10-Formyltetrahydrofolate + H2O <=> Formate + Tetrahydrofolate (R00944, EC 3.5.1.10). Catalysed by formyltetrahydrofolate deformylase: 9299421, 9306180.
- 10-Formyltetrahydrofolate => Tetrahydrofolate. L-Methionyl-tRNA + 10-Formyltetrahydrofolate <=> Tetrahydrofolate + N-Formylmethionyl-tRNA (R03940, EC 2.1.2.9). Catalysed by methionyl-tRNA formyltransferase: 9323031, 9324574, 9324581.
- 10-Formyltetrahydrofolate <=> Tetrahydrofolate. 10-Formyltetrahydrofolate + 5'-Phosphoribosylglycinamide <=> Tetrahydrofolate + 5'-Phosphoribosyl-N-formylglycinamide (R04325, EC 2.1.2.2). Catalysed by phosphoribosylglycinamide formyltransferase: 9323375, 9327187.
- 10-Formyltetrahydrofolate <=> Tetrahydrofolate. 10-Formyltetrahydrofolate + 1-(5'-Phosphoribosyl)-5-amino-4-imidazolecarboxamide <=> Tetrahydrofolate + 1-(5'-Phosphoribosyl)-5-formamido-4-imidazolecarboxamide (R04560, EC 2.1.2.3). Catalysed by phosphoribosylaminoimidazolecarboxamide formyltransferase / IMP cyclohydrolase: 9317438.
- Folate => Tetrahydrofolate. Tetrahydrofolate + 2 NAD+ <=> Folate + 2 NADH + 2 H+ (R00937, EC 1.5.1.3). Catalysed by dihydrofolate reductase / thymidylate synthase: 9316457, 9322288, 9305209.
- Folate => Tetrahydrofolate. Tetrahydrofolate + 2 NADP+ <=> Folate + 2 NADPH + 2 H+ (R00940, EC 1.5.1.3). Catalysed by dihydrofolate reductase / thymidylate synthase: 9316457, 9322288, 9305209.
- Folate <=> Dihydrofolate. Dihydrofolate + NAD+ <=> Folate + NADH + H+ (R02235, EC 1.5.1.3). Catalysed by dihydrofolate reductase / thymidylate synthase: 9316457, 9322288, 9305209.
- Folate <=> Dihydrofolate. Dihydrofolate + NADP+ <=> Folate + NADPH + H+ (R02236, EC 1.5.1.3). Catalysed by dihydrofolate reductase / thymidylate synthase: 9316457, 9322288, 9305209.

Compounds on the reference map, across all species
Tetrahydrofolate; 5,10-Methylenetetrahydrofolate; 10-Formyltetrahydrofolate; Dihydrofolate; 5-Methyltetrahydrofolate; 5,10-Methenyltetrahydrofolate; Folate; 5-Formiminotetrahydrofolate; Folinic acid

Modules complete in this genome
- Tetrahydrofolate biosynthesis, GTP => THF (M00126)
- Betaine biosynthesis, choline => betaine (M00555)
- Glycine cleavage system (M00621)

Related pathways
- Folate biosynthesis
